Glycolysis in Methylomonas lenta

Class: Carbohydrate degradation. Proteins placed by automatic annotation (unreviewed entries).

Sub-pathway: D-glyceraldehyde 3-phosphate and glycerone phosphate from D-glucose
Step 2 of 4: glucose-6-phosphate isomerase (EC 5.3.1.9). Genes: pgi (A1359_15390, A0A177MZG7), pgi (A1359_08455, A0A177NES8)
  alpha-D-glucose 6-phosphate = beta-D-fructose 6-phosphate [RHEA:11816]
Step 3 of 4: diphosphate--fructose-6-phosphate 1-phosphotransferase (EC 2.7.1.90). Genes: pfp (A1359_08570, A0A177NDY2)
  beta-D-fructose 6-phosphate + diphosphate = beta-D-fructose 1,6-bisphosphate + phosphate + H(+) [RHEA:13613]
Step 4 of 4: fructose-bisphosphate aldolase (EC 4.1.2.13). Genes: A1359_01920 (A0A177MYP3), A1359_19845 (A0A177NSZ2)
  beta-D-fructose 1,6-bisphosphate = D-glyceraldehyde 3-phosphate + dihydroxyacetone phosphate [RHEA:14729]

Sub-pathway: D-glyceraldehyde 3-phosphate from glycerone phosphate
Step 1 of 1: triose-phosphate isomerase (EC 5.3.1.1). Genes: tpiA (A1359_04305, A0A177NLK3)
  D-glyceraldehyde 3-phosphate = dihydroxyacetone phosphate [RHEA:18585]

Sub-pathway: pyruvate from D-glyceraldehyde 3-phosphate
Step 2 of 5: phosphoglycerate kinase (EC 2.7.2.3). Genes: pgk (A1359_06815, A0A177NFN1)
  (2R)-3-phosphoglycerate + ATP = (2R)-3-phospho-glyceroyl phosphate + ADP [RHEA:14801]
Step 3 of 5: phosphoglycerate mutase (2,3-diphosphoglycerate-dependent) (EC 5.4.2.11); phosphoglycerate mutase (2,3-diphosphoglycerate-independent) (EC 5.4.2.12). Genes: gpmI (A1359_16230, A0A177MYK4)
  (2R)-2-phosphoglycerate = (2R)-3-phosphoglycerate [RHEA:15901]
Step 4 of 5: phosphopyruvate hydratase (EC 4.2.1.11). Genes: eno (A1359_15465, A0A177N136)
  (2R)-2-phosphoglycerate = phosphoenolpyruvate + H2O [RHEA:10164]
Step 5 of 5: pyruvate kinase (EC 2.7.1.40). Genes: A1359_04870 (A0A177NNB0)
  pyruvate + ATP = phosphoenolpyruvate + ADP + H(+) [RHEA:18157]
